N(7)-methylguanine-tRNA biosynthesis in Pacificibacter marinus

Class: tRNA modification. Proteins placed by automatic annotation (unreviewed entries).

Member: tRNA (guanine(46)-N(7))-methyltransferase (EC 2.1.1.33). Genes: trmB (PAM7971_01794, A0A1Y5SF74)
  guanosine(46) in tRNA + S-adenosyl-L-methionine = N(7)-methylguanosine(46) in tRNA + S-adenosyl-L-homocysteine [RHEA:42708]
